One subsystem of EMBL GEMs Cellulophaga tyrosinoxydans DSM 21164, a genome-scale metabolic model of Cellulophaga tyrosinoxydans DSM 21164: 7 reactions and 10 genes.
The model file names no subsystems; reactions are grouped by the subsystem or pathway that their identifiers have in BiGG, VMH, KEGG or MetaCyc, so a group may be only a fragment of its pathway.

1. Glutaminase, EC 6.3.5.5
   L-Glutamine + H2O -> L-Glutamate + Ammonium  (periplasm)
   Genes: WP_084059695.1

2. Glutamine synthetase, EC 6.3.1.2
   ATP + L-Glutamate + Ammonium -> ADP + L-Glutamine + H+ + Phosphate  (cytosol)
   Genes: WP_084061399.1 or WP_084061400.1

3. Glutaminase, EC 6.3.5.5
   L-Glutamine + H2O -> L-Glutamate + Ammonium  (cytosol)
   Genes: WP_084061162.1

4. Glutamate Decarboxylase, EC 4.1.1.15
   L-Glutamate + H+ -> 4-Aminobutanoate + CO2  (cytosol)
   Genes: WP_084059864.1

5. Glutamate dehydrogenase  NAD, EC 1.4.1.4
   L-Glutamate + H2O + NAD+ -> 2-Oxoglutarate + H+ + NADH + Ammonium  (cytosol)
   Genes: WP_084060360.1 or WP_084060523.1

6. Glutamate dehydrogenase (NADP), EC 1.4.1.4
   L-Glutamate + H2O + NADP+ <-> 2-Oxoglutarate + H+ + NADPH + Ammonium  (cytosol)
   Genes: WP_084060360.1 or WP_084061658.1

7. Glutamate synthase (NADPH), EC 1.4.1.13
   2-Oxoglutarate + L-Glutamine + H+ + NADPH -> 2 L-Glutamate + NADP+  (cytosol)
   Genes: WP_084061660.1 and WP_084061661.1

Subsystem: Glutamate metabolism